Glycine, serine, alanine, and threonine metabolism in Bacteroides caccae ERR2221107
Subsystem of AGORA2 Bacteroides caccae ERR2221107, a genome-scale metabolic model of Bacteroides caccae ERR2221107, version 2.01. It holds 16 reactions and 19 genes.

1. aspartate kinase, irreversible
   L-aspartate + ATP → 4-Phospho-L-aspartate + ADP  (cytosol)
   Genes: ERR2221107.contigs.RAST.CDS.641 or ERR2221107.contigs.RAST.CDS.4278 or ERR2221107.contigs.RAST.CDS.464

2. aspartate-semialdehyde dehydrogenase, EC 1.2.1.11
   L-Aspartate 4-semialdehyde + NADP+ + phosphate ⇌ 4-Phospho-L-aspartate + H+ + NADPH  (cytosol)
   Genes: ERR2221107.contigs.RAST.CDS.2499

3. Choline sulfate sulfohydrolase, EC 3.1.6.6
   Choline sulfate + H2O → Choline + H+ + sulfate  (cytosol)
   Genes: ERR2221107.contigs.RAST.CDS.2699 or ERR2221107.contigs.RAST.CDS.3257

4. homoserine dehydrogenase (NADH), EC 1.1.1.3
   L-homoserine + NAD+ ⇌ L-Aspartate 4-semialdehyde + H+ + NADH  (cytosol)
   Genes: ERR2221107.contigs.RAST.CDS.4278

5. homoserine dehydrogenase (NADPH), EC 1.1.1.3
   L-homoserine + NADP+ ⇌ L-Aspartate 4-semialdehyde + H+ + NADPH  (cytosol)
   Genes: ERR2221107.contigs.RAST.CDS.4278

6. 3-Phospho-D-glycerateNAD+ 2-oxidoreductase, EC 1.1.1.95
   3-Phospho-D-glycerate + NAD+ ⇌ 3-phosphonatooxypyruvate(3-) + H+ + NADH  (cytosol)
   Genes: ERR2221107.contigs.RAST.CDS.3087 or ERR2221107.contigs.RAST.CDS.3035

7. Phosphoserine Transaminase, EC 2.6.1.52
   3-phosphonatooxypyruvate(3-) + L-glutamate → 2-Oxoglutarate + O-Phospho-L-serine  (cytosol)
   Genes: ERR2221107.contigs.RAST.CDS.3036

8. Phosphoserine Phosphatase (L-Serine), EC 3.1.3.3
   H2O + O-Phospho-L-serine → phosphate + L-serine  (cytosol)
   Genes: ERR2221107.contigs.RAST.CDS.3856

9. Glycine Hydroxymethyltransferase, Reversible, EC 2.1.2.1
   L-serine + 5,6,7,8-Tetrahydrofolate ⇌ Glycine + H2O + 5,10-Methylenetetrahydrofolate  (cytosol)
   Genes: ERR2221107.contigs.RAST.CDS.3746

10. glycine-cleavage complex, EC 1.4.4.2
   Glycine + H+ + Lipoylprotein → S-Aminomethyldihydrolipoylprotein + CO2  (cytosol)
   Genes: ERR2221107.contigs.RAST.CDS.3029

11. glycine cleavage complex, EC 2.1.2.10
   S-Aminomethyldihydrolipoylprotein + 5,6,7,8-Tetrahydrofolate → Dihydrolipolprotein + 5,10-Methylenetetrahydrofolate + Ammonium  (cytosol)
   Genes: ERR2221107.contigs.RAST.CDS.3531 and ERR2221107.contigs.RAST.CDS.1398

12. glycine-cleavage complex, EC 1.8.1.4
   Dihydrolipolprotein + NAD+ → H+ + Lipoylprotein + NADH  (cytosol)
   Genes: ERR2221107.contigs.RAST.CDS.1735 or (ERR2221107.contigs.RAST.CDS.3029 and ERR2221107.contigs.RAST.CDS.1398) or unknown genes and ERR2221107.contigs.RAST.CDS.1398)

13. glycine C-acetyltransferase, EC 2.3.1.29
   Acetyl-CoA + Glycine ⇌ L-2-amino-3-oxobutanoic acid + CoA  (cytosol)
   Genes: ERR2221107.contigs.RAST.CDS.460

14. Threonine Aldolase, EC 4.1.2.5
   L-threonine ⇌ Acetaldehyde + Glycine  (cytosol)
   Genes: ERR2221107.contigs.RAST.CDS.990

15. Threonine Synthase, EC 4.2.3.1
   H2O + O-phosphonato-L-homoserine(2-) → phosphate + L-threonine  (cytosol)
   Genes: ERR2221107.contigs.RAST.CDS.4280

16. L-threonine dehydrogenase, EC 1.1.1.103
   NAD+ + L-threonine → L-2-amino-3-oxobutanoic acid + H+ + NADH  (cytosol)
   Genes: ERR2221107.contigs.RAST.CDS.459